Carbohydrate-active enzymes of one genome, by CAZy family (locus or protein name [GenBank protein]).
Glycoside Hydrolases (GH) in 24 proteins; GlycosylTransferases (GT) in 29 proteins; Polysaccharide Lyases (PL) in 3 proteins; Carbohydrate Esterases (CE) in 6 proteins; Carbohydrate-Binding Modules (CBM) in 13 proteins

GH1
  BEP06_14130 [ANY36520.1]
  BEP06_13940 [ANY36483.1]
  BEP06_01790 [ANY34221.1]
GH3
  BEP06_01075 [ANY34088.1]
GH4
  BEP06_10910 [ANY35937.1]
GH5+CBM3
  BEP06_07030 [ANY35199.1]
GH11
  BEP06_07220 [ANY35235.1]
GH13
  BEP06_03420 [ANY34523.1]
  BEP06_01490 [ANY34163.1]
GH13+CBM26
  BEP06_01595 [ANY34183.1]
GH23
  BEP06_07270 [ANY35245.1]
  BEP06_04850 [ANY34775.1]
GH30
  BEP06_07040 [ANY35201.1]
GH32
  BEP06_13645 [ANY36426.1]
GH43
  BEP06_13975 [ANY36490.1]
GH43+CBM6
  BEP06_07045 [ANY35202.1]
GH51
  BEP06_10095 [ANY36637.1]
GH73
  BEP06_11360 [ANY36000.1]
GH105
  BEP06_10825 [ANY35922.1]
GH126
  BEP06_02135 [ANY34288.1]
GH171
  BEP06_01070 [ANY34087.1]
GT1
  BEP06_07365 [ANY35264.1]
GT2
  BEP06_02150 [ANY34291.1]
  BEP06_12715 [ANY36251.1]
  BEP06_12790 [ANY36263.1]
  BEP06_03165 [ANY34472.1]
  BEP06_05085 [ANY34819.1]
  BEP06_13615 [ANY36420.1]
GT4
  BEP06_08880 [ANY35550.1]
  BEP06_12735 [ANY36254.1]
  BEP06_11130 [ANY35980.1]
  BEP06_12710 [ANY36250.1]
  BEP06_11115 [ANY35977.1]
  BEP06_07665 [ANY35321.1]
  BEP06_12820 [ANY36268.1]
GT5
  BEP06_11150 [ANY35984.1]
GT8
  BEP06_13825 [ANY36461.1]
GT26
  BEP06_12830 [ANY36270.1]
GT28
  BEP06_07480 [ANY35287.1]
  BEP06_06075 [ANY35011.1]
GT35
  BEP06_11145 [ANY35983.1]
GT51
  BEP06_04475 [ANY34706.1]
  BEP06_07595 [ANY35307.1]
  BEP06_11470 [ANY36648.1]
  BEP06_13495 [ANY36396.1]
GT119
  BEP06_13680 [ANY36433.1]
  BEP06_06070 [ANY35010.1]
  BEP06_05870 [ANY34971.1]
GTnc
  BEP06_03170 [ANY34473.1]
  BEP06_03160 [ANY34471.1]
PL1
  BEP06_03300 [ANY34499.1]
PL3
  BEP06_12540 [ANY36216.1]
PL9
  BEP06_12985 [ANY36298.1]
CE4
  BEP06_06615 [ANY35118.1]
  BEP06_04250 [ANY34662.1]
  BEP06_03510 [ANY34541.1]
  BEP06_00950 [ANY34078.1]
CE7
  BEP06_01665 [ANY34196.1]
CE14
  BEP06_07670 [ANY35322.1]
CBM48+GH13
  BEP06_11165 [ANY35986.1]
CBM50
  BEP06_09740 [ANY35716.1]
  BEP06_07950 [ANY35374.1]
  BEP06_09885 [ANY35745.1]
CBM50+CBM50+CBM50
  BEP06_04135 [ANY34640.1]
CBM50+CBM50+CBM50+CBM50
  BEP06_07360 [ANY35263.1]
CBM50+CBM50+CBM50+CBM50+CBM50
  BEP06_04110 [ANY34635.1]
CBM50+CBM50+GH18
  BEP06_00110 [ANY33935.1]
CBM68+CBM48+GH13
  BEP06_10735 [ANY35904.1]

The entry described above is Bacillus subtilis subsp. subtilis PG10.